Glutathione metabolism in Litorivivens lipolytica

Class: Sulfur metabolism. Proteins placed by automatic annotation (unreviewed entries).

Member: gamma-glutamyltransferase (EC 2.3.2.2); glutathione gamma-glutamate hydrolase (EC 3.4.19.13). Genes: FHR99_002605 (A0A7W4Z7W7)
  an N-terminal (5-L-glutamyl)-[peptide] + an alpha-amino acid = 5-L-glutamyl amino acid + an N-terminal L-alpha-aminoacyl-[peptide] [RHEA:23904]
  an S-substituted glutathione + H2O = an S-substituted L-cysteinylglycine + L-glutamate [RHEA:59468]
  glutathione + H2O = L-cysteinylglycine + L-glutamate [RHEA:28807]
